Organism: Mangrovibacterium marinum. Proteins placed by automatic annotation (unreviewed entries).

Member: thymidylate synthase (EC 2.1.1.45). Genes: thyA (C8N47_10128, A0A2T5C609)
  dUMP + (6R)-5,10-methylene-5,6,7,8-tetrahydrofolate = 7,8-dihydrofolate + dTMP [RHEA:12104]

Pathway: dTTP biosynthesis (pyrimidine metabolism) in Mangrovibacterium marinum.
